Gut microbiome atlas model msp_0587: Nitrogen metabolism
Organism: unclassified Fusobacterium (metagenomic species pangenome msp_0587)
6 reactions.
The model file names no subsystems; reactions are grouped by the subsystem or pathway that their identifiers have in BiGG, VMH, KEGG or MetaCyc, so a group may be only a fragment of its pathway.

- H+ + H2CO3 <-> H2O + CO2 in the cytosol. Carbonic acid hydro-lyase (EC 4.2.1.1), no gene assigned.
- NADH + 2 H+ + Hydroxylamine -> H2O + NAD + NH3 in the cytosol. Ammonia:(acceptor) oxidoreductase (EC 1.7.1.10, 1.7.99.1), no gene assigned.
- 2 H2O + R-CN <-> NH3 + Carboxylic acid in the cytosol. Nitrile aminohydrolase (EC 3.5.5.1, 3.5.5.2, 3.5.5.5, 3.5.5.7), no gene assigned.
- ADP + Carbamoylphosphate -> ATP + H+ + Carbamate in the cytosol. ATP:carbamate phosphotransferase (EC 2.7.2.2), no gene assigned.
- H2O + 3 NAD + NH4OH -> 3 NADH + 3 H+ + Nitrite in the cytosol. ammonium-hydroxide:NADP+ oxidoreductase (EC 1.7.1.4), no gene assigned.
- 8 H+ + Nitrite + 6 Reducedferredoxin -> 2 H2O + NH3 + 6 Oxidizedferredoxin in the cytosol. Ammonia:ferredoxin oxidoreductase (EC 1.7.7.1), no gene assigned.